EMBL GEMs Cellulomonas flavigena DSM 20109: Glycolysis / Gluconeogenesis
Organism: Cellulomonas flavigena DSM 20109
23 reactions and 30 genes.
The model file names no subsystems; reactions are grouped by the subsystem or pathway that their identifiers have in BiGG, VMH, KEGG or MetaCyc, so a group may be only a fragment of its pathway.

1. Alcohol dehydrogenase (ethanol, NADP), EC 1.1.1.1, 1.1.1.184, 1.1.1.2
   Ethanol + NADP+ <=> Acetaldehyde + H+ + NADPH  (cytosol)
   Genes: WP_013115800.1

2. Enolase, EC 4.2.1.11
   D-Glycerate 2-phosphate <=> H2O + Phosphoenolpyruvate  (cytosol)
   Genes: WP_013116150.1

3. Pyruvate kinase, EC 2.7.1.40
   ADP + H+ + Phosphoenolpyruvate => ATP + Pyruvate  (cytosol)
   Genes: WP_013117209.1 or WP_013117380.1

4. L-lactate dehydrogenase, EC 1.1.1.27
   L-Lactate + NAD+ <=> H+ + NADH + Pyruvate  (cytosol)
   Genes: WP_013116796.1

5. Phosphoenolpyruvate synthase, EC 2.7.9.2
   ATP + H2O + Pyruvate => AMP + 2 H+ + Phosphoenolpyruvate + Phosphate  (cytosol)
   Genes: WP_013115708.1

6. Glycine-cleavage complex, EC 1.8.1.4
   NAD+ + Dihydrolipolprotein => H+ + NADH + Lipoylprotein  (cytosol)
   Genes: WP_013116272.1 and WP_013116569.1

7. PEPCK re, EC 4.1.1.32
   GTP + Oxaloacetate => CO2 + GDP + Phosphoenolpyruvate  (cytosol)
   Genes: WP_013115725.1

8. Phosphoglycerate mutase, EC 5.4.2.12
   D-Glycerate 2-phosphate <=> 3-Phospho-D-glycerate  (cytosol)
   Genes: WP_013115366.1 or WP_013115570.1 or WP_013115900.1 or WP_013118687.1 or WP_081449688.1

9. Phosphoglycerate kinase, EC 2.7.2.3
   3-Phospho-D-glycerate + ATP <=> 3-Phospho-D-glyceroyl phosphate + ADP  (cytosol)
   Genes: WP_013117171.1

10. Glyceraldehyde-3-phosphate dehydrogenase, EC 1.2.1.59
   Glyceraldehyde 3-phosphate + NAD+ + Phosphate <=> 3-Phospho-D-glyceroyl phosphate + H+ + NADH  (cytosol)
   Genes: WP_013117172.1

11. Fructose-bisphosphate aldolase, EC 4.1.2.13
   D-Fructose 1,6-bisphosphate <=> Dihydroxyacetone phosphate + Glyceraldehyde 3-phosphate  (cytosol)
   Genes: WP_013118182.1

12. Triose-phosphate isomerase, EC 5.3.1.1
   Dihydroxyacetone phosphate <=> Glyceraldehyde 3-phosphate  (cytosol)
   Genes: WP_013117170.1 or WP_013117171.1

13. Fructose-bisphosphatase, EC 3.1.3.11
   D-Fructose 1,6-bisphosphate + H2O => D-Fructose 6-phosphate + Phosphate  (cytosol)
   Genes: WP_013116441.1

14. Phosphofructokinase, EC 2.7.1.11
   ATP + D-Fructose 6-phosphate => ADP + D-Fructose 1,6-bisphosphate + H+  (cytosol)
   Genes: WP_013117295.1 or WP_013118677.1

15. Glucose-6-phosphate isomerase, EC 5.3.1.9
   D-Glucose 6-phosphate <=> D-Fructose 6-phosphate  (cytosol)
   Genes: WP_013116544.1

16. Glucose-6-phosphate phosphatase, EC 3.1.3.9
   D-Glucose 6-phosphate + H2O => D-Glucose + Phosphate  (cytosol)
   Genes: WP_013118295.1

17. Hexokinase (D-glucose:ATP), EC 2.7.1.2
   ATP + D-Glucose => ADP + D-Glucose 6-phosphate + H+  (cytosol)
   Genes: WP_013117298.1 or WP_013117733.1

18. 1,4-alpha-glucan branching enzyme (glycogen -> bglycogen), EC 2.4.1.18
   Glycogen => Branching glycogen  (cytosol)
   Genes: WP_013116331.1

19. Glycogen phosphorylase, EC 2.4.1.1
   Branching glycogen + Phosphate => D-Glucose 1-phosphate  (cytosol)
   Genes: WP_013115786.1

20. Glucose-1-phosphate adenylyltransferase, EC 2.7.7.27
   ATP + D-Glucose 1-phosphate + H+ => ADPglucose + Diphosphate  (cytosol)
   Genes: WP_013116921.1

21. Glycogen synthase (ADPGlc), EC 2.4.1.21
   ADPglucose => ADP + Glycogen + H+  (cytosol)

22. Glycogen phosphorylase
   Glycogen + Phosphate => D-Glucose 1-phosphate  (cytosol)
   Genes: WP_013115786.1 or WP_013116331.1 or WP_013116336.1

23. Glycogen debranching enzyme (bglycogen -> glycogen), EC 2.4.1.18
   Branching glycogen => Glycogen  (cytosol)
   Genes: WP_013116974.1